A KEGG organism pathway
Organism: Imperialibacter sp. tig00000051 (Prokaryotes > Bacteria > Bacteroidota > Imperialibacter)
The steps and any description are KEGG's general ones. This genome's genes are matched to them by orthology.
Only part of this genome's gene assignments is listed here.

## Reaction sequence 1 (genes listed for only part of it)
(1) D-Fructose 6-phosphate => D-Glucosamine 6-phosphate. L-Glutamine + D-Fructose 6-phosphate <=> L-Glutamate + D-Glucosamine 6-phosphate (R00768, EC 2.6.1.16). Catalysed by glutamine---fructose-6-phosphate transaminase (isomerizing): glmS (ACMVP2_13585).
(2) D-Glucosamine 6-phosphate <=> alpha-D-Glucosamine 1-phosphate. Reaction R02060.
(3) alpha-D-Glucosamine 1-phosphate => N-Acetyl-alpha-D-glucosamine 1-phosphate. Reaction R05332.
(4) N-Acetyl-alpha-D-glucosamine 1-phosphate => UDP-N-acetyl-alpha-D-glucosamine. Reaction R00416.
(5) UDP-N-acetyl-alpha-D-glucosamine => UDP-N-acetyl-3-(1-carboxyvinyl)-D-glucosamine. Phosphoenolpyruvate + UDP-N-acetyl-alpha-D-glucosamine <=> UDP-N-acetyl-3-(1-carboxyvinyl)-D-glucosamine + Orthophosphate (R00660, EC 2.5.1.7). Catalysed by UDP-N-acetylglucosamine 1-carboxyvinyltransferase: murA (ACMVP2_03520).
(6) UDP-N-acetyl-3-(1-carboxyvinyl)-D-glucosamine => UDP-N-acetylmuramate. UDP-N-acetylmuramate + NAD+ <=> UDP-N-acetyl-3-(1-carboxyvinyl)-D-glucosamine + NADH + H+ (R03191, EC 1.3.1.98). Catalysed by UDP-N-acetylmuramate dehydrogenase: murB (ACMVP2_28485). Alternatively: UDP-N-acetylmuramate + NADP+ <=> UDP-N-acetyl-3-(1-carboxyvinyl)-D-glucosamine + NADPH + H+ (R03192, EC 1.3.1.98). Catalysed by UDP-N-acetylmuramate dehydrogenase: murB.

## Further reactions
- alpha-D-Glucose => alpha-D-Glucose 6-phosphate. Polyphosphate + alpha-D-Glucose <=> Polyphosphate + alpha-D-Glucose 6-phosphate (R02189, EC 2.7.1.63). Catalysed by polyphosphate glucokinase: ppgK (ACMVP2_25250).
- D-Mannose 6-phosphate <=> D-Mannose 1-phosphate (R01818, EC 5.4.2.8). Catalysed by phosphomannomutase: glmM (ACMVP2_10115).
- alpha-D-Galactose => alpha-D-Galactose 1-phosphate. ATP + alpha-D-Galactose <=> ADP + alpha-D-Galactose 1-phosphate (R01092, EC 2.7.1.6). Catalysed by galactokinase: galK (ACMVP2_03440).
- UDP-glucose <=> UDP-alpha-D-galactose (R00291, EC 5.1.3.2). Catalysed by UDP-glucose 4-epimerase: ACMVP2_06080, ACMVP2_06205, ACMVP2_28715.
- UDP-N-acetyl-alpha-D-glucosamine <=> UDP-N-acetyl-D-mannosamine (R00420, EC 5.1.3.14). Catalysed by UDP-N-acetylglucosamine 2-epimerase (non-hydrolysing): wecB (ACMVP2_06145).
- N-Acetylmuramic acid 6-phosphate <=> N-Acetyl-D-glucosamine 6-phosphate. (R)-Lactate + N-Acetyl-D-glucosamine 6-phosphate <=> N-Acetylmuramic acid 6-phosphate + H2O (R08555, EC 4.2.1.126). Catalysed by N-acetylmuramic acid 6-phosphate etherase: murQ (ACMVP2_13430).
- alpha-D-Glucose 6-phosphate <=> beta-D-Fructose 6-phosphate (R02740, EC 5.3.1.9). Catalysed by glucose-6-phosphate isomerase: pgi (ACMVP2_21395).
- alpha-D-Glucose 6-phosphate <=> D-Fructose 6-phosphate (R13199, EC 5.3.1.9). Catalysed by glucose-6-phosphate isomerase: pgi.

This pathway is Amino sugar and nucleotide sugar metabolism - Imperialibacter sp. tig00000051.
KEGG pathway imp00520
Class: Metabolism > Glycan biosynthesis and metabolism

## Modules complete in this genome
- GDP-Man biosynthesis, Fru-6P => GDP-Man (M01000)
